Nucleotide Salvage Pathway in Neisseria wadsworthii 9715
Subsystem of EMBL GEMs Neisseria wadsworthii 9715, a genome-scale metabolic model of Neisseria wadsworthii 9715. It holds 73 reactions and 38 genes.
The model file names no subsystems; reactions are grouped by the subsystem or pathway that their identifiers have in BiGG, VMH, KEGG or MetaCyc, so a group may be only a fragment of its pathway.

reaction | equation | compartment | EC | gene rule | PMID
Adenylate kinase | AMP + ATP ⇌ 2 ADP | cytosol | 2.7.4.3 | WP_009116522.1 | -
Adentylate kinase (GTP) | AMP + GTP ⇌ ADP + GDP | cytosol | 2.7.4.4 | WP_009116522.1 | -
Adenylate cyclase | ATP → CAMP + Diphosphate | cytosol | 4.6.1.1 | - | -
3',5'-cyclic-nucleotide phosphodiesterase | CAMP + H2O → AMP + H+ | cytosol | 3.1.4.53 | WP_009117334.1 | -
ADPribose diphosphatase | ADPribose + H2O → AMP + 2 H+ + Alpha-D-Ribose 5-phosphate | cytosol | 3.6.1.13 | WP_009116767.1 | -
Adenine phosphoribosyltransferase | Adenine + 5-Phospho-alpha-D-ribose 1-diphosphate → AMP + Diphosphate | cytosol | 2.4.2.8 | WP_040667469.1 | -
Ap4A synthetase | 2 ATP + H+ → P1,P4-Bis(5'-adenosyl) tetraphosphate + Diphosphate | cytosol | 2.7.7 | WP_009115222.1 | -
Ap4A hydrolase | P1,P4-Bis(5'-adenosyl) tetraphosphate + H2O → 2 ADP + 2 H+ | cytosol | 3.6.1.41 | WP_009116379.1 or WP_009117581.1 | -
ATP amine hydrolysis (spontaneous) | ATP + H+ + H2O → ITP + Ammonium | cytosol | 3.5.4.18 | none (spontaneous) | -
Adentylate kinase (ITP) | AMP + ITP ⇌ ADP + IDP | cytosol | - | WP_009116522.1 | -
Nucleoside-triphosphatase (ITP) | H2O + ITP → H+ + IDP + Phosphate | cytosol | 3.6.1.5 | WP_040666735.1 | -
Nucleoside triphosphate pyrophosphorylase (itp) | H2O + ITP → H+ + IMP + Diphosphate | cytosol | 3.6.1.8 | WP_009116633.1 | -
5'-nucleotidase (IMP) | H2O + IMP → Inosine + Phosphate | cytosol | 3.1.3.5 | WP_009116615.1 | -
Inosine hydrolase | H2O + Inosine → Hypoxanthine + D-Ribose | cytosol | 3.2.2.8 | WP_040667049.1 | -
Hypoxanthine phosphoribosyltransferase (Hypoxanthine) | Hypoxanthine + 5-Phospho-alpha-D-ribose 1-diphosphate → IMP + Diphosphate | cytosol | 2.4.2.8 | WP_009117098.1 or WP_009117450.1 | -
Purine-nucleoside phosphorylase (Deoxyinosine) | Deoxyinosine + Phosphate ⇌ 2-Deoxy-D-ribose 1-phosphate + Hypoxanthine | cytosol | 2.4.2.4 | - | -
Deoxyuridine phosphorylase | Deoxyuridine + Phosphate ⇌ 2-Deoxy-D-ribose 1-phosphate + Uracil | cytosol | 2.4.2.4 | - | -
Uracil phosphoribosyltransferase | 5-Phospho-alpha-D-ribose 1-diphosphate + Uracil → Diphosphate + UMP | cytosol | 2.4.2.9 | WP_009117139.1 | -
5'-nucleotidase (UMP) | H2O + UMP → Phosphate + Uridine | cytosol | 3.1.3.5 | WP_009115560.1 or WP_009116615.1 | -
Uridine kinase (GTP:Uridine) | GTP + Uridine → GDP + H+ + UMP | cytosol | 2.7.1.48 | - | -
UMP kinase | ATP + UMP ⇌ ADP + UDP | cytosol | 2.7.4.4 | WP_009117181.1 or WP_009117498.1 | -
Cytosine deaminase | Cytosine + H+ + H2O → Ammonium + Uracil | cytosol | 3.5.4.1 | WP_009116382.1 | -
Cytidylate kinase (CMP) | ATP + CMP ⇌ ADP + CDP | cytosol | 2.7.4.25 | WP_009117181.1 | -
Nucleoside-diphosphate kinase (ATP:CDP) | ATP + CDP ⇌ ADP + CTP | cytosol | 2.7.4.6 | WP_009116522.1 or WP_009117002.1 | -
Nucleoside-triphosphatase (CTP) | CTP + H2O → CDP + H+ + Phosphate | cytosol | 3.6.1.5 | WP_040666735.1 | -
Ribonucleoside-diphosphate reductase (CDP) | CDP + Reduced thioredoxin → DCDP + H2O + Oxidized thioredoxin | cytosol | 1.17.4.1 | WP_009116303.1 or (WP_009116813.1 and WP_009116993.1) or (WP_009116303.1 and WP_009116813.1 and WP_009116993.1) | -
Cytidylate kinase (dCMP) | ATP + DCMP ⇌ ADP + DCDP | cytosol | 2.7.4.25 | WP_009117181.1 | -
Nucleoside-diphosphate kinase (ATP:dCDP) | ATP + DCDP ⇌ ADP + DCTP | cytosol | 2.7.4.6 | WP_009116522.1 or WP_009117002.1 | -
DCTP deaminase | DCTP + H+ + H2O → DUTP + Ammonium | cytosol | 3.5.4.13 | WP_009116529.1 | -
DUTP diphosphatase | DUTP + H2O → DUMP + H+ + Diphosphate | cytosol | 3.6.1.23 | WP_009116776.1 | -
5'-nucleotidase (dUMP) | DUMP + H2O → Deoxyuridine + Phosphate | cytosol | 3.1.3.89 | WP_009116615.1 | -
Deoxyuridine kinase (ATP:Deoxyuridine) | ATP + Deoxyuridine → ADP + DUMP + H+ | cytosol | 2.7.1.21 | - | -
Thymidylate synthase | DUMP + 5,10-Methylenetetrahydrofolate → 7,8-Dihydrofolate + DTMP | cytosol | 2.1.1.45 | WP_009116021.1 | -
DTMP kinase | ATP + DTMP ⇌ ADP + DTDP | cytosol | 2.7.4.9 | WP_040667218.1 | -
Nucleoside-diphosphate kinase (ATP:dTDP) | ATP + DTDP ⇌ ADP + DTTP | cytosol | 2.7.4.6 | WP_009116522.1 or WP_009117002.1 | -
5'-nucleotidase (dTMP) | DTMP + H2O → Phosphate + Thymidine | cytosol | 3.1.3.89 | WP_009116615.1 | -
Thymidine kinase (ATP:thymidine) | ATP + Thymidine → ADP + DTMP + H+ | cytosol | 2.7.1.21 | - | -
Uridylate kinase (dUMP) | ATP + DUMP ⇌ ADP + DUDP | cytosol | 2.7.4.9 | WP_009117498.1 or WP_040667218.1 | -
Nucleoside-diphosphate kinase (ATP:dUDP) | ATP + DUDP ⇌ ADP + DUTP | cytosol | 2.7.4.6 | WP_009116522.1 or WP_009117002.1 | -
Nucleoside triphosphate pyrophosphorylase (dctp) | DCTP + H2O → DCMP + H+ + Diphosphate | cytosol | 3.6.1.65 | WP_009116687.1 | -
5'-nucleotidase (dCMP) | DCMP + H2O → Deoxycytidine + Phosphate | cytosol | 3.1.3.89 | WP_009116615.1 | -
Nucleoside triphosphate pyrophosphorylase (ctp) | CTP + H2O → CMP + H+ + Diphosphate | cytosol | 3.6.1.8 | WP_009116687.1 | -
Deoxyguanylate kinase (dGMP:ATP) | ATP + DGMP ⇌ ADP + DGDP | cytosol | 2.7.4.8 | WP_009116261.1 | -
Nucleoside-diphosphate kinase (ATP:dGDP) | ATP + DGDP ⇌ ADP + DGTP | cytosol | 2.7.4.6 | WP_009116522.1 or WP_009117002.1 | -
Nucleoside triphosphate tripolyhydrolase | DGTP + H2O → Deoxyguanosine + Inorganic triphosphate | cytosol | 3.1.5.1 | WP_040667544.1 | -
Diguanylate cyclase | 2 GTP → 2 Diphosphate + Cyclic diguanosine monophosphate | cytosol | - | WP_009115763.1 or WP_009115764.1 or WP_009117027.1 or WP_009117541.1 or WP_009117542.1 or WP_009117578.1 | -
GTP amine hydrolysis (spontaneous) | GTP + H+ + H2O → Ammonium + XTP | cytosol | - | none (spontaneous) | -
Nucleoside triphosphate pyrophosphorylase (xtp) | H2O + XTP → H+ + Diphosphate + Xanthosine 5'-phosphate | cytosol | 3.6.1.66 | WP_009116633.1 | -
5'-nucleotidase (XMP) | H2O + Xanthosine 5'-phosphate → Phosphate + Xanthosine | cytosol | 3.1.3.5 | WP_009116615.1 | -
Xanthosine hydrolase | H2O + Xanthosine → D-Ribose + Xanthine | cytosol | 3.2.2.1 | WP_040667049.1 | -
Xanthine phosphoribosyltransferase | 5-Phospho-alpha-D-ribose 1-diphosphate + Xanthine → Diphosphate + Xanthosine 5'-phosphate | cytosol | 2.4.2.8 | WP_009117098.1 | -
Guanine phosphoribosyltransferase | Guanine + 5-Phospho-alpha-D-ribose 1-diphosphate → GMP + Diphosphate | cytosol | 2.4.2.8 | WP_009117098.1 or WP_009117450.1 | -
Guanylate kinase (GMP:ATP) | ATP + GMP ⇌ ADP + GDP | cytosol | 2.7.4.8 | WP_009116261.1 | -
5'-nucleotidase (GMP) | GMP + H2O → Guanosine + Phosphate | cytosol | 3.1.3.5 | WP_009116615.1 | -
Linear diguanylate phosphodiesterase | H2O + 5-Phosphoguanylyl(3->5)guanosine → 2 GMP + H+ | cytosol | - | - | -
Nucleoside-diphosphate kinase (ATP:GDP) | ATP + GDP ⇌ ADP + GTP | cytosol | 2.7.4.6 | WP_009116522.1 or WP_009117002.1 | -
Nucleoside-diphosphate kinase (ATP:UDP) | ATP + UDP ⇌ ADP + UTP | cytosol | 2.7.4.6 | WP_009116522.1 or WP_009117002.1 | -
Nicotinate-nucleotide adenylyltransferase | ATP + H+ + Nicotinate D-ribonucleotide ⇌ Deamino-NAD+ + Diphosphate | cytosol | 2.7.7.18 | WP_009117591.1 | -
5'-nucleotidase (CMP) | CMP + H2O → Cytidine + Phosphate | cytosol | 3.1.3.91 | WP_009115560.1 or WP_009116615.1 | -
5'-nucleotidase (AMP) | AMP + H2O → Adenosine + Phosphate | cytosol | 3.1.3.5 | WP_009116615.1 | -
Adenosine kinase | Adenosine + ATP → ADP + AMP + H+ | cytosol | 2.7.1.74 | WP_009116522.1 | -
5'-nucleotidase (dGMP) | DGMP + H2O → Deoxyguanosine + Phosphate | cytosol | 3.1.3.89 | WP_009116615.1 | -
Nucleoside-triphosphatase (GTP) | GTP + H2O → GDP + H+ + Phosphate | cytosol | 3.6.5.6 | WP_040666735.1 | -
Ribonucleoside-diphosphate reductase (ADP) | ADP + Reduced thioredoxin → DADP + H2O + Oxidized thioredoxin | cytosol | 1.17.4.1 | WP_009116303.1 or (WP_009116813.1 and WP_009116993.1) or (WP_009116303.1 and WP_009116813.1 and WP_009116993.1) | -
Deoxyadenylate kinase | ATP + DAMP ⇌ ADP + DADP | cytosol | 2.7.4.3 | WP_009116522.1 or WP_009116712.1 | -
Nucleoside-diphosphate kinase (ATP:dADP) | ATP + DADP ⇌ ADP + DATP | cytosol | 2.7.4.6 | WP_009116522.1 or WP_009117002.1 | -
DATP amine hydrolysis (spontaneous) | DATP + H+ + H2O → DITP + Ammonium | cytosol | - | none (spontaneous) | -
Nucleoside triphosphate pyrophosphorylase (ditp) | DITP + H2O → DIMP + H+ + Diphosphate | cytosol | 3.6.1.66 | WP_009116633.1 | -
5'-nucleotidase (dIMP) | DIMP + H2O → Deoxyinosine + Phosphate | cytosol | - | WP_009116615.1 | -
Nucleoside triphosphate pyrophosphorylase (datp) | DATP + H2O → DAMP + H+ + Diphosphate | cytosol | 3.6.1.19 | WP_009116315.1 | -
5'-nucleotidase (dAMP) | DAMP + H2O → Deoxyadenosine + Phosphate | cytosol | 3.1.3.89 | WP_009116615.1 | -
Ribonucleoside-diphosphate reductase (GDP) | GDP + Reduced thioredoxin → DGDP + H2O + Oxidized thioredoxin | cytosol | 1.17.4.1 | WP_009116303.1 or (WP_009116813.1 and WP_009116993.1) or (WP_009116303.1 and WP_009116813.1 and WP_009116993.1) | -
Ribonucleoside-diphosphate reductase (UDP) | Reduced thioredoxin + UDP → DUDP + H2O + Oxidized thioredoxin | cytosol | 1.17.4.1 | WP_009116303.1 or (WP_009116813.1 and WP_009116993.1) or (WP_009116303.1 and WP_009116813.1 and WP_009116993.1) | -